Organism: Micrococcus terreus. Proteins placed by automatic annotation (unreviewed entries).

Member: beta-ketoacyl-[acyl-carrier-protein] synthase III (EC 2.3.1.180). Genes: fabH (SAMN04487966_102132, A0A1I7MGF3)
  malonyl-[ACP] + acetyl-CoA + H(+) = 3-oxobutanoyl-[ACP] + CO2 + CoA [RHEA:12080]
Member: beta-ketoacyl-[acyl-carrier-protein] synthase I (EC 2.3.1.41); beta-ketoacyl-[acyl-carrier-protein] synthase II (EC 2.3.1.179). Genes: SAMN04487966_102134 (A0A1I7MGG1)
  a fatty acyl-[ACP] + malonyl-[ACP] + H(+) = a 3-oxoacyl-[ACP] + holo-[ACP] + CO2 [RHEA:22836]
  (9Z)-hexadecenoyl-[ACP] + malonyl-[ACP] + H(+) = 3-oxo-(11Z)-octadecenoyl-[ACP] + holo-[ACP] + CO2 [RHEA:55040]
Other members. Genes: acpP (SAMN04487966_102133, A0A1I7MGE4)

Pathway: fatty acid biosynthesis (lipid metabolism) in Micrococcus terreus.
